UMP biosynthesis via salvage pathway in Campylobacter massiliensis

Class: Pyrimidine metabolism. Proteins placed by automatic annotation (unreviewed entries).

Sub-pathway: UMP from uracil
Step 1 of 1: uracil phosphoribosyltransferase (EC 2.4.2.9). Genes: upp (H7R39_06495, A0A842J4X1)
  UMP + diphosphate = 5-phospho-alpha-D-ribose 1-diphosphate + uracil [RHEA:13017]
